Isoprenoid biosynthesis in Gottfriedia acidiceleris LH14

Genome GCF_023115465.1 (Bacilli); 11 of 18 orthologous groups present.

- GlpA, Glycerol-3-phosphate dehydrogenase (COG0578; EC 1.1.5.3): MY490_RS18275 (WP_248266950.1, 548 aa)
- GpsA, Glycerol-3-phosphate dehydrogenase (COG0240; EC 1.1.1.94): MY490_RS03995 (WP_248268079.1, 320 aa), MY490_RS09035 (WP_248268897.1, 345 aa)
- Idi, Isopentenyldiphosphate isomerase (COG1443; EC 5.3.3.2): MY490_RS14840 (WP_248266402.1, 209 aa)
- LldD, Isopentenyl-diphosphate delta-isomerase (COG1304; EC 5.3.3.2): MY490_RS12440 (WP_248266005.1, 390 aa)
- Dxr, 1-deoxy-D-xylulose 5-phosphate reductoisomerase (COG0743; EC 1.1.1.267): MY490_RS14540 (WP_248266363.1, 383 aa)
- IspA, Geranylgeranyl pyrophosphate synthase (COG0142; EC 2.5.1.10): MY490_RS07860 (WP_248269338.1, 288 aa), MY490_RS09080 (WP_248269344.1, 320 aa)
- IspD, 2-C-methyl-D-erythritol 4-phosphate cytidylyltransferase (COG1211; EC 2.7.7.60): MY490_RS00590 (WP_248267591.1, 228 aa), MY490_RS02520 (WP_248267852.1, 238 aa)
- IspE, 4-diphosphocytidyl-2-C-methyl-D-erythritol 2-phosphate synthase (COG1947; EC 2.7.1.148): MY490_RS00285 (WP_248267564.1, 289 aa)
- IspF, 2-C-methyl-D-erythritol 2,4-cyclodiphosphate synthase (COG0245; EC 4.6.1.12): MY490_RS00595 (WP_056467343.1, 159 aa)
- IspG, 4-hydroxy-3-methylbut-2-enyl diphosphate synthase IspG/GcpE (COG0821; EC 1.17.7.1;EC 1.17.7.3): MY490_RS07450 (WP_056475001.1, 366 aa)
- IspH, 4-Hydroxy-3-methylbut-2-enyl diphosphate reductase IspH (COG0761; EC 1.17.7.4): MY490_RS07355 (WP_248268639.1, 314 aa)
Not found in this genome: DAK1 (COG2376), GldA (COG0371), PksG (COG3425), HMG1 (COG1257), ERG12 (COG1577), ERG8 (COG3890), MVD1 (COG3407)
